Ubiquinone biosynthesis in Terrapene triunguis

Class: Cofactor biosynthesis. Proteins placed by automatic annotation (unreviewed entries).

Member: 2-methoxy-6-polyprenyl-1,4-benzoquinol methylase (EC 2.1.1.201). Genes: COQ5 (A0A674JAE5)
  a 2-methoxy-6-(all-trans-polyprenyl)benzene-1,4-diol + S-adenosyl-L-methionine = a 5-methoxy-2-methyl-3-(all-trans-polyprenyl)benzene-1,4-diol + S-adenosyl-L-homocysteine + H(+) [RHEA:28286]
Member: 3-demethylubiquinol 3-O-methyltransferase (EC 2.1.1.64); polyprenyldihydroxybenzoate methyltransferase (EC 2.1.1.114). Genes: COQ3 (A0A674I2S5)
  a 3-demethylubiquinol + S-adenosyl-L-methionine = a ubiquinol + S-adenosyl-L-homocysteine + H(+) [RHEA:44380]
  a 3-demethylubiquinone + S-adenosyl-L-methionine = a ubiquinone + S-adenosyl-L-homocysteine [RHEA:81215]
  a 3,4-dihydroxy-5-(all-trans-polyprenyl)benzoate + S-adenosyl-L-methionine = a 4-hydroxy-3-methoxy-5-(all-trans-polyprenyl)benzoate + S-adenosyl-L-homocysteine + H(+) [RHEA:44452]
Member: 4-hydroxybenzoate polyprenyltransferase (EC 2.5.1.39). Genes: COQ2 (A0A674J766)
  an all-trans-polyprenyl diphosphate + 4-hydroxybenzoate = a 4-hydroxy-3-(all-trans-polyprenyl)benzoate + diphosphate [RHEA:44504]
  all-trans-decaprenyl diphosphate + 4-hydroxybenzoate = 4-hydroxy-3-(all-trans-decaprenyl)benzoate + diphosphate [RHEA:44564]
  all-trans-nonaprenyl diphosphate + 4-hydroxybenzoate = 4-hydroxy-3-(all-trans-nonaprenyl)benzoate + diphosphate [RHEA:17709]
Member: 4-hydroxybenzoate polyprenyltransferase (EC 2.5.1.39). Genes: UBIAD1 (A0A674KCJ1)
  all-trans-decaprenyl diphosphate + 4-hydroxybenzoate = 4-hydroxy-3-(all-trans-decaprenyl)benzoate + diphosphate [RHEA:44564]
  menadiol + (2E,6E,10E)-geranylgeranyl diphosphate = menaquinol-4 + diphosphate [RHEA:74083]
Member: 3-demethoxyubiquinol 3-hydroxylase (EC 1.14.99.60). Genes: COQ7 (A0A674JI61)
  a 5-methoxy-2-methyl-3-(all-trans-polyprenyl)benzene-1,4-diol + AH2 + O2 = a 3-demethylubiquinol + A + H2O [RHEA:50908]
Member: 4-hydroxy-3-methoxy-5-polyprenylbenzoate decarboxylase (EC 4.1.1.130). Genes: COQ4 (A0A674K8I4)
  a 4-hydroxy-3-methoxy-5-(all-trans-polyprenyl)benzoate + H(+) = a 2-methoxy-6-(all-trans-polyprenyl)phenol + CO2 [RHEA:81179]
Member: 4-hydroxy-3-polyprenylbenzoate 5-hydroxylase (EC 1.14.15.45); 2-methoxy-6-polyprenylphenol 4-hydroxylase (EC 1.14.15.46). Genes: COQ6 (A0A674J4N3)
  a 4-hydroxy-3-(all-trans-polyprenyl)benzoate + 2 reduced [2Fe-2S]-[ferredoxin] + O2 + 2 H(+) = a 3,4-dihydroxy-5-(all-trans-polyprenyl)benzoate + 2 oxidized [2Fe-2S]-[ferredoxin] + H2O [RHEA:81195]
  a 2-methoxy-6-(all-trans-polyprenyl)phenol + 2 reduced [2Fe-2S]-[ferredoxin] + O2 + 2 H(+) = a 2-methoxy-6-(all-trans-polyprenyl)benzene-1,4-diol + 2 oxidized [2Fe-2S]-[ferredoxin] + H2O [RHEA:81183]
Other members. Genes: COQ9 (A0A674I0A2), LOC112102323 (A0A674I734), COQ8A (A0A674JIE6)
